MapMan bin: Cell cycle organisation > organelle division > plastid division > plastid-nucleoid partitioning factor (YLMG1)
Species: Oropetium thomaeum
Database: MapMan bin assignment (PLAZA 5.0)
Identifier: 13.6.1.6
Parent bin: Cell cycle organisation > organelle division > plastid division

Genes assigned to this bin (1):
- Ot_Chr7_g23038
